# Selenocompound metabolism - Capillimicrobium parvum
KEGG pathway sbae00450
Organism: Capillimicrobium parvum (Prokaryotes > Bacteria > Actinomycetota > Capillimicrobium)
Genes are placed on KEGG's reference pathway by orthology. The organism may not use every step.
Class: Metabolism > Metabolism of other amino acids

Reactions:
  L-Selenocysteine => L-Alanine + Hydrogen selenide. L-Selenocysteine + Reduced acceptor <=> Hydrogen selenide + L-Alanine + Acceptor (R03599, EC 4.4.1.16). Catalysed by cysteine desulfurase / selenocysteine lyase: sufS_2 (DSM104329_03105).
  Hydrogen selenide => Selenophosphoric acid. ATP + Hydrogen selenide + H2O <=> AMP + Selenophosphoric acid + Orthophosphate (R03595, EC 2.7.9.3). Catalysed by selenide, water dikinase: selD (DSM104329_05281).
  L-Seryl-tRNA(Sec) + Selenophosphoric acid => L-Selenocysteinyl-tRNA(Sec). L-Seryl-tRNA(Sec) + Selenophosphoric acid <=> L-Selenocysteinyl-tRNA(Sec) + Orthophosphate (R08219, EC 2.9.1.1). Catalysed by L-seryl-tRNA(Ser) seleniumtransferase: selA_2 (DSM104329_05288).
  Selenate => Adenylyl selenate. ATP + Selenate <=> Diphosphate + Adenylyl selenate (R04929, EC 2.7.7.4). Catalysed by bifunctional enzyme CysN/CysC: cysNC (DSM104329_05310); sulfate adenylyltransferase subunit 2: cysD (DSM104329_05309).
  Se-Methyl-L-selenocysteine => Methaneselenol. Se-Methyl-L-selenocysteine + H2O <=> Pyruvate + Ammonia + Methaneselenol (R09366, EC 4.4.1.1). Catalysed by cystathionine gamma-lyase: metC (DSM104329_02794).
  L-Selenocysteine => L-Selenocystathionine. O-Phosphorylhomoserine + L-Selenocysteine <=> L-Selenocystathionine + Orthophosphate (R04944, EC 2.5.1.48). Catalysed by cystathionine gamma-synthase: metB (DSM104329_00278).
  Selenohomocysteine => L-Selenomethionine. Selenohomocysteine + 5-Methyltetrahydropteroyltri-L-glutamate <=> L-Selenomethionine + Tetrahydropteroyltri-L-glutamate (R09365, EC 2.1.1.13, 2.1.1.14). Catalysed by 5-methyltetrahydrofolate--homocysteine methyltransferase: metH (DSM104329_04503); 5-methyltetrahydropteroyltriglutamate--homocysteine methyltransferase: xecA1_2 (DSM104329_02302), xecA1_1 (DSM104329_01690), DSM104329_00814, DSM104329_00816, DSM104329_03215, DSM104329_03690.
  L-Selenomethionine => Methaneselenol. L-Selenomethionine + H2O <=> Methaneselenol + Ammonia + 2-Oxobutanoate (R04770, EC 4.4.1.1). Catalysed by cystathionine gamma-lyase: metC.
  L-Selenomethionine => Selenomethionyl-tRNA(Met). ATP + L-Selenomethionine + tRNA(Met) <=> AMP + Diphosphate + Selenomethionyl-tRNA(Met) (R04773, EC 6.1.1.10). Catalysed by methionyl-tRNA synthetase: metG (DSM104329_01019).
  L-Selenocysteine => L-Selenocystathionine. O-Succinyl-L-homoserine + L-Selenocysteine <=> L-Selenocystathionine + Succinate (R04946, EC 2.5.1.48). Catalysed by cystathionine gamma-synthase: metB.
  Selenite => Hydrogen selenide. Hydrogen selenide + 3 NADP+ + 3 H2O <=> Selenite + 3 NADPH + 5 H+ (R03596, EC 1.8.1.9). Catalysed by thioredoxin reductase (NADPH): DSM104329_02837, DSM104329_03101, trxB_1 (DSM104329_04061).
  Methylselenic acid => Methaneselenol. 2 NADPH + 2 H+ + Methylselenic acid <=> 2 NADP+ + 2 H2O + Methaneselenol (R09372, EC 1.8.1.9). Catalysed by thioredoxin reductase (NADPH): DSM104329_02837, DSM104329_03101, trxB_1.
